# Fatty acid degradation - Xenorhabdus sp. TH1
KEGG pathway xet00071
Organism: Xenorhabdus sp. TH1 (Prokaryotes > Bacteria > Enterobacteria > Xenorhabdus)
The steps and any description are KEGG's general ones. This genome's genes are matched to them by orthology.
Only part of this genome's gene assignments is listed here.
Class: Metabolism > Lipid metabolism

## beta-Oxidation (module M00087, complete in this genome)
1) Palmitoyl-CoA => trans-Hexadec-2-enoyl-CoA. Palmitoyl-CoA + FAD <=> trans-Hexadec-2-enoyl-CoA + FADH2 (R01279, EC 1.3.99.-). Catalysed by acyl-CoA dehydrogenase: fadE (WDV74_12045).
2) trans-Hexadec-2-enoyl-CoA <=> (S)-3-Hydroxyhexadecanoyl-CoA. (S)-3-Hydroxyhexadecanoyl-CoA <=> trans-Hexadec-2-enoyl-CoA + H2O (R04738, EC 4.2.1.17). Catalysed by enoyl-CoA hydratase: paaF (WDV74_00495); 3-hydroxyacyl-CoA dehydrogenase / enoyl-CoA hydratase / 3-hydroxybutyryl-CoA epimerase: fadJ (WDV74_05130); 3-hydroxyacyl-CoA dehydrogenase / enoyl-CoA hydratase / 3-hydroxybutyryl-CoA epimerase / enoyl-CoA isomerase: fadB (WDV74_03135).
3) (S)-3-Hydroxyhexadecanoyl-CoA <=> 3-Oxopalmitoyl-CoA. (S)-3-Hydroxyhexadecanoyl-CoA + NAD+ <=> 3-Oxopalmitoyl-CoA + NADH + H+ (R04737, EC 1.1.1.35). Catalysed by 3-hydroxyacyl-CoA dehydrogenase / enoyl-CoA hydratase / 3-hydroxybutyryl-CoA epimerase: fadJ; 3-hydroxyacyl-CoA dehydrogenase / enoyl-CoA hydratase / 3-hydroxybutyryl-CoA epimerase / enoyl-CoA isomerase: fadB.
4) 3-Oxopalmitoyl-CoA <=> Tetradecanoyl-CoA + Acetyl-CoA. Tetradecanoyl-CoA + Acetyl-CoA <=> CoA + 3-Oxopalmitoyl-CoA (R03991, EC 2.3.1.16). Catalysed by acetyl-CoA acyltransferase: fadA (WDV74_03130), fadI (WDV74_05125).
5) Tetradecanoyl-CoA => trans-Tetradec-2-enoyl-CoA. Tetradecanoyl-CoA + FAD <=> trans-Tetradec-2-enoyl-CoA + FADH2 (R03990, EC 1.3.99.-). Catalysed by acyl-CoA dehydrogenase: fadE.
6) trans-Tetradec-2-enoyl-CoA <=> (S)-3-Hydroxytetradecanoyl-CoA. (S)-3-Hydroxytetradecanoyl-CoA <=> trans-Tetradec-2-enoyl-CoA + H2O (R04740, EC 4.2.1.17). Catalysed by enoyl-CoA hydratase: paaF; 3-hydroxyacyl-CoA dehydrogenase / enoyl-CoA hydratase / 3-hydroxybutyryl-CoA epimerase: fadJ; 3-hydroxyacyl-CoA dehydrogenase / enoyl-CoA hydratase / 3-hydroxybutyryl-CoA epimerase / enoyl-CoA isomerase: fadB.
7) (S)-3-Hydroxytetradecanoyl-CoA <=> 3-Oxotetradecanoyl-CoA. (S)-3-Hydroxytetradecanoyl-CoA + NAD+ <=> 3-Oxotetradecanoyl-CoA + NADH (R04739, EC 1.1.1.35). Catalysed by 3-hydroxyacyl-CoA dehydrogenase / enoyl-CoA hydratase / 3-hydroxybutyryl-CoA epimerase: fadJ; 3-hydroxyacyl-CoA dehydrogenase / enoyl-CoA hydratase / 3-hydroxybutyryl-CoA epimerase / enoyl-CoA isomerase: fadB.
8) 3-Oxotetradecanoyl-CoA <=> Lauroyl-CoA + Acetyl-CoA. Lauroyl-CoA + Acetyl-CoA <=> CoA + 3-Oxotetradecanoyl-CoA (R03858, EC 2.3.1.16). Catalysed by acetyl-CoA acyltransferase: fadA, fadI.
9) Lauroyl-CoA => 2-trans-Dodecenoyl-CoA. Lauroyl-CoA + FAD <=> 2-trans-Dodecenoyl-CoA + FADH2 (R03857, EC 1.3.99.-). Catalysed by acyl-CoA dehydrogenase: fadE.
10) 2-trans-Dodecenoyl-CoA <=> (S)-3-Hydroxydodecanoyl-CoA. (S)-3-Hydroxydodecanoyl-CoA <=> 2-trans-Dodecenoyl-CoA + H2O (R04170, EC 4.2.1.17). Catalysed by enoyl-CoA hydratase: paaF; 3-hydroxyacyl-CoA dehydrogenase / enoyl-CoA hydratase / 3-hydroxybutyryl-CoA epimerase: fadJ; 3-hydroxyacyl-CoA dehydrogenase / enoyl-CoA hydratase / 3-hydroxybutyryl-CoA epimerase / enoyl-CoA isomerase: fadB.
11) (S)-3-Hydroxydodecanoyl-CoA <=> 3-Oxododecanoyl-CoA. (S)-3-Hydroxydodecanoyl-CoA + NAD+ <=> 3-Oxododecanoyl-CoA + NADH + H+ (R04741, EC 1.1.1.35). Catalysed by 3-hydroxyacyl-CoA dehydrogenase / enoyl-CoA hydratase / 3-hydroxybutyryl-CoA epimerase: fadJ; 3-hydroxyacyl-CoA dehydrogenase / enoyl-CoA hydratase / 3-hydroxybutyryl-CoA epimerase / enoyl-CoA isomerase: fadB.
12) 3-Oxododecanoyl-CoA <=> Decanoyl-CoA + Acetyl-CoA. Decanoyl-CoA + Acetyl-CoA <=> CoA + 3-Oxododecanoyl-CoA (R04742, EC 2.3.1.16). Catalysed by acetyl-CoA acyltransferase: fadA, fadI.
13) Decanoyl-CoA => trans-Dec-2-enoyl-CoA. Decanoyl-CoA + FAD <=> trans-Dec-2-enoyl-CoA + FADH2 (R04754, EC 1.3.99.-). Catalysed by acyl-CoA dehydrogenase: fadE.
14) trans-Dec-2-enoyl-CoA <=> (S)-Hydroxydecanoyl-CoA. (S)-Hydroxydecanoyl-CoA <=> trans-Dec-2-enoyl-CoA + H2O (R04744, EC 4.2.1.17). Catalysed by enoyl-CoA hydratase: paaF; 3-hydroxyacyl-CoA dehydrogenase / enoyl-CoA hydratase / 3-hydroxybutyryl-CoA epimerase: fadJ; 3-hydroxyacyl-CoA dehydrogenase / enoyl-CoA hydratase / 3-hydroxybutyryl-CoA epimerase / enoyl-CoA isomerase: fadB.
15) (S)-Hydroxydecanoyl-CoA <=> 3-Oxodecanoyl-CoA. Reaction R04743.
16) 3-Oxodecanoyl-CoA <=> Octanoyl-CoA + Acetyl-CoA. Octanoyl-CoA + Acetyl-CoA <=> CoA + 3-Oxodecanoyl-CoA (R03778, EC 2.3.1.16). Catalysed by acetyl-CoA acyltransferase: fadA, fadI.
17) Octanoyl-CoA => trans-Oct-2-enoyl-CoA. Octanoyl-CoA + FAD <=> trans-Oct-2-enoyl-CoA + FADH2 (R03777, EC 1.3.99.-). Catalysed by acyl-CoA dehydrogenase: fadE.
18) trans-Oct-2-enoyl-CoA <=> (S)-3-Hydroxyoctanoyl-CoA. (S)-3-Hydroxyoctanoyl-CoA <=> trans-Oct-2-enoyl-CoA + H2O (R04746, EC 4.2.1.17). Catalysed by enoyl-CoA hydratase: paaF; 3-hydroxyacyl-CoA dehydrogenase / enoyl-CoA hydratase / 3-hydroxybutyryl-CoA epimerase: fadJ; 3-hydroxyacyl-CoA dehydrogenase / enoyl-CoA hydratase / 3-hydroxybutyryl-CoA epimerase / enoyl-CoA isomerase: fadB.
19) (S)-3-Hydroxyoctanoyl-CoA <=> 3-Oxooctanoyl-CoA. (S)-3-Hydroxyoctanoyl-CoA + NAD+ <=> 3-Oxooctanoyl-CoA + NADH + H+ (R04745, EC 1.1.1.35). Catalysed by 3-hydroxyacyl-CoA dehydrogenase / enoyl-CoA hydratase / 3-hydroxybutyryl-CoA epimerase: fadJ; 3-hydroxyacyl-CoA dehydrogenase / enoyl-CoA hydratase / 3-hydroxybutyryl-CoA epimerase / enoyl-CoA isomerase: fadB.
20) 3-Oxooctanoyl-CoA <=> Hexanoyl-CoA + Acetyl-CoA. Hexanoyl-CoA + Acetyl-CoA <=> CoA + 3-Oxooctanoyl-CoA (R04747, EC 2.3.1.16). Catalysed by acetyl-CoA acyltransferase: fadA, fadI.
21) Hexanoyl-CoA => trans-Hex-2-enoyl-CoA. Hexanoyl-CoA + FAD <=> trans-Hex-2-enoyl-CoA + FADH2 (R04751, EC 1.3.99.-). Catalysed by acyl-CoA dehydrogenase: fadE.
22) trans-Hex-2-enoyl-CoA <=> (S)-Hydroxyhexanoyl-CoA. (S)-Hydroxyhexanoyl-CoA <=> trans-Hex-2-enoyl-CoA + H2O (R04749, EC 4.2.1.17). Catalysed by enoyl-CoA hydratase: paaF; 3-hydroxyacyl-CoA dehydrogenase / enoyl-CoA hydratase / 3-hydroxybutyryl-CoA epimerase: fadJ; 3-hydroxyacyl-CoA dehydrogenase / enoyl-CoA hydratase / 3-hydroxybutyryl-CoA epimerase / enoyl-CoA isomerase: fadB.
23) (S)-Hydroxyhexanoyl-CoA <=> 3-Oxohexanoyl-CoA. (S)-Hydroxyhexanoyl-CoA + NAD+ <=> 3-Oxohexanoyl-CoA + NADH + H+ (R04748, EC 1.1.1.35). Catalysed by 3-hydroxyacyl-CoA dehydrogenase / enoyl-CoA hydratase / 3-hydroxybutyryl-CoA epimerase: fadJ; 3-hydroxyacyl-CoA dehydrogenase / enoyl-CoA hydratase / 3-hydroxybutyryl-CoA epimerase / enoyl-CoA isomerase: fadB.
24) 3-Oxohexanoyl-CoA <=> Butanoyl-CoA + Acetyl-CoA. Acetyl-CoA + Butanoyl-CoA <=> CoA + 3-Oxohexanoyl-CoA (R01177, EC 2.3.1.16). Catalysed by acetyl-CoA acyltransferase: fadA, fadI.
25) Butanoyl-CoA => Crotonoyl-CoA. Butanoyl-CoA + FAD <=> FADH2 + Crotonoyl-CoA (R01175, EC 1.3.99.-). Catalysed by acyl-CoA dehydrogenase: fadE.
26) Crotonoyl-CoA <=> (S)-3-Hydroxybutanoyl-CoA. (S)-3-Hydroxybutanoyl-CoA <=> Crotonoyl-CoA + H2O (R03026, EC 4.2.1.17). Catalysed by enoyl-CoA hydratase: paaF; 3-hydroxyacyl-CoA dehydrogenase / enoyl-CoA hydratase / 3-hydroxybutyryl-CoA epimerase: fadJ; 3-hydroxyacyl-CoA dehydrogenase / enoyl-CoA hydratase / 3-hydroxybutyryl-CoA epimerase / enoyl-CoA isomerase: fadB.
27) (S)-3-Hydroxybutanoyl-CoA <=> Acetoacetyl-CoA. (S)-3-Hydroxybutanoyl-CoA + NAD+ <=> Acetoacetyl-CoA + NADH + H+ (R01975, EC 1.1.1.35). Catalysed by 3-hydroxyacyl-CoA dehydrogenase / enoyl-CoA hydratase / 3-hydroxybutyryl-CoA epimerase: fadJ; 3-hydroxyacyl-CoA dehydrogenase / enoyl-CoA hydratase / 3-hydroxybutyryl-CoA epimerase / enoyl-CoA isomerase: fadB.
28) Acetoacetyl-CoA <=> Acetyl-CoA. 2 Acetyl-CoA <=> CoA + Acetoacetyl-CoA (R00238, EC 2.3.1.16). Catalysed by acetyl-CoA acyltransferase: fadA, fadI.

## Further reactions
- (S)-3-Hydroxybutanoyl-CoA <=> (R)-3-Hydroxybutanoyl-CoA (R03276, EC 5.1.2.3). Catalysed by 3-hydroxyacyl-CoA dehydrogenase / enoyl-CoA hydratase / 3-hydroxybutyryl-CoA epimerase: fadJ; 3-hydroxyacyl-CoA dehydrogenase / enoyl-CoA hydratase / 3-hydroxybutyryl-CoA epimerase / enoyl-CoA isomerase: fadB.
- Acyl-carrier protein + Long-chain fatty acid <=> Long-chain acyl-[acyl-carrier protein]. ATP + Long-chain fatty acid + Acyl-carrier protein <=> AMP + Diphosphate + Long-chain acyl-[acyl-carrier protein] (R01406, EC 6.2.1.20). Catalysed by acyl-[acyl-carrier-protein]-phospholipid O-acyltransferase / long-chain-fatty-acid--[acyl-carrier-protein] ligase: aas (WDV74_11850).
- cis,cis-3,6-Dodecadienoyl-CoA <=> trans,cis-Lauro-2,6-dienoyl-CoA (R04756, EC 5.3.3.8). Catalysed by 3-hydroxyacyl-CoA dehydrogenase / enoyl-CoA hydratase / 3-hydroxybutyryl-CoA epimerase / enoyl-CoA isomerase: fadB.
- Primary alcohol <=> Aldehyde. Primary alcohol + NAD+ <=> Aldehyde + NADH + H+ (R00623, EC 1.1.1.1). Catalysed by acetaldehyde dehydrogenase / alcohol dehydrogenase: adhE (WDV74_09160); alcohol dehydrogenase: yiaY (WDV74_10820).

## Modules complete in this genome
- beta-Oxidation (M00087)
